L-phenylalanine degradation in Streptomyces colonosanans

Class: Amino-acid degradation. Proteins placed by automatic annotation (unreviewed entries).

Sub-pathway: acetoacetate and fumarate from L-phenylalanine
Step 4 of 6: homogentisate 1,2-dioxygenase (EC 1.13.11.5). Genes: hmgA (BIV24_26730, A0A1S2NYK3)
  homogentisate + O2 = 4-maleylacetoacetate + H(+) [RHEA:15449]

Not placed at a step:
Other members. Genes: BIV24_03325 (A0A1S2Q1S6)
